MapMan bin: Multi-process regulation > circadian clock system > circadian clock regulator (FIO1)
Species: Citrus clementina
Database: MapMan bin assignment (PLAZA 5.0)
Identifier: 27.1.8
Parent bin: Multi-process regulation > circadian clock system

Genes assigned to this bin (1):
- LOC18034524 (U6 small nuclear RNA (adenine-(43)-N(6))-methyltransferase)
